Folate biosynthesis in Streptococcus pseudoporcinus LQ 940 04
Subsystem of EMBL GEMs Streptococcus pseudoporcinus LQ 940 04, a genome-scale metabolic model of Streptococcus pseudoporcinus LQ 940 04. It holds 3 reactions and 3 genes.
The model file names no subsystems; reactions are grouped by the subsystem or pathway that their identifiers have in BiGG, VMH, KEGG or MetaCyc, so a group may be only a fragment of its pathway.

reaction | equation | compartment | EC | gene rule | PMID
DHNPA_1: Dihydroneopterin aldolase | Dihydroneopterin -> Glycolaldehyde + 2 Amino 4 hydroxy 6 hydroxymethyl 7 8 dihydropteridine | cytosol | - | folK | -
DHPS: Dihydropteroate synthase | 4-Aminobenzoate + 2 Amino 4 hydroxy 6 hydroxymethyl 7 8 dihydropteridine -> Dihydropteroate + H2O | cytosol | - | folP | -
PABB | Chorismate + Ammonium -> 4-amino-4-deoxychorismate + H2O | cytosol | 2.6.1.85 | pabB | -